L-methionine biosynthesis via salvage pathway in Nostoc commune NIES-4072

Class: Amino-acid biosynthesis. Proteins placed by automatic annotation (unreviewed entries).

Sub-pathway: S-methyl-5-thio-alpha-D-ribose 1-phosphate from S-methyl-5'-thioadenosine (phosphorylase route)
Step 1 of 1: S-methyl-5'-thioadenosine phosphorylase (EC 2.4.2.28). Genes: mtnP (NIES4072_17420, A0A2R5FKW5)
  S-methyl-5'-thioadenosine + phosphate = 5-(methylsulfanyl)-alpha-D-ribose 1-phosphate + adenine [RHEA:11852]

Sub-pathway: L-methionine from S-methyl-5-thio-alpha-D-ribose 1-phosphate
Step 1 of 6: S-methyl-5-thioribose-1-phosphate isomerase (EC 5.3.1.23). Genes: mtnA (NIES4072_11000, A0A2R5FP86)
  5-(methylsulfanyl)-alpha-D-ribose 1-phosphate = 5-(methylsulfanyl)-D-ribulose 1-phosphate [RHEA:19989]
